A KEGG organism pathway
Organism: Escherichia marmotae (Prokaryotes > Bacteria > Enterobacteria > Escherichia)
Derived from the reference map by orthology, which does not show that the pathway is active here.

Reaction sequence 1 (genes listed for only part of it)
Step 1: Palmitoyl-CoA => trans-Hexadec-2-enoyl-CoA. Palmitoyl-CoA + FAD <=> trans-Hexadec-2-enoyl-CoA + FADH2 (R01279, EC 1.3.99.-). Catalysed by acyl-CoA dehydrogenase: fadE (C1192_11605).
Step 2: trans-Hexadec-2-enoyl-CoA <=> (S)-3-Hydroxyhexadecanoyl-CoA. (S)-3-Hydroxyhexadecanoyl-CoA <=> trans-Hexadec-2-enoyl-CoA + H2O (R04738, EC 4.2.1.17). Catalysed by 3-hydroxyacyl-CoA dehydrogenase / enoyl-CoA hydratase / 3-hydroxybutyryl-CoA epimerase: fadJ (C1192_00075); 3-hydroxyacyl-CoA dehydrogenase / enoyl-CoA hydratase / 3-hydroxybutyryl-CoA epimerase / enoyl-CoA isomerase: fadB (C1192_16285).
Step 3: (S)-3-Hydroxyhexadecanoyl-CoA <=> 3-Oxopalmitoyl-CoA. (S)-3-Hydroxyhexadecanoyl-CoA + NAD+ <=> 3-Oxopalmitoyl-CoA + NADH + H+ (R04737, EC 1.1.1.35). Catalysed by 3-hydroxyacyl-CoA dehydrogenase / enoyl-CoA hydratase / 3-hydroxybutyryl-CoA epimerase: fadJ; 3-hydroxyacyl-CoA dehydrogenase / enoyl-CoA hydratase / 3-hydroxybutyryl-CoA epimerase / enoyl-CoA isomerase: fadB.
Step 4: 3-Oxopalmitoyl-CoA <=> Tetradecanoyl-CoA + Acetyl-CoA. Tetradecanoyl-CoA + Acetyl-CoA <=> CoA + 3-Oxopalmitoyl-CoA (R03991, EC 2.3.1.16). Catalysed by acetyl-CoA acyltransferase: fadA (C1192_16290), fadI (C1192_00070).
Step 5: Tetradecanoyl-CoA => trans-Tetradec-2-enoyl-CoA. Tetradecanoyl-CoA + FAD <=> trans-Tetradec-2-enoyl-CoA + FADH2 (R03990, EC 1.3.99.-). Catalysed by acyl-CoA dehydrogenase: fadE.
Step 6: trans-Tetradec-2-enoyl-CoA <=> (S)-3-Hydroxytetradecanoyl-CoA. (S)-3-Hydroxytetradecanoyl-CoA <=> trans-Tetradec-2-enoyl-CoA + H2O (R04740, EC 4.2.1.17). Catalysed by 3-hydroxyacyl-CoA dehydrogenase / enoyl-CoA hydratase / 3-hydroxybutyryl-CoA epimerase: fadJ; 3-hydroxyacyl-CoA dehydrogenase / enoyl-CoA hydratase / 3-hydroxybutyryl-CoA epimerase / enoyl-CoA isomerase: fadB.
Step 7: (S)-3-Hydroxytetradecanoyl-CoA <=> 3-Oxotetradecanoyl-CoA. (S)-3-Hydroxytetradecanoyl-CoA + NAD+ <=> 3-Oxotetradecanoyl-CoA + NADH (R04739, EC 1.1.1.35). Catalysed by 3-hydroxyacyl-CoA dehydrogenase / enoyl-CoA hydratase / 3-hydroxybutyryl-CoA epimerase: fadJ; 3-hydroxyacyl-CoA dehydrogenase / enoyl-CoA hydratase / 3-hydroxybutyryl-CoA epimerase / enoyl-CoA isomerase: fadB.
Step 8: 3-Oxotetradecanoyl-CoA <=> Lauroyl-CoA + Acetyl-CoA. Lauroyl-CoA + Acetyl-CoA <=> CoA + 3-Oxotetradecanoyl-CoA (R03858, EC 2.3.1.16). Catalysed by acetyl-CoA acyltransferase: fadA, fadI.
Step 9: Lauroyl-CoA => 2-trans-Dodecenoyl-CoA. Lauroyl-CoA + FAD <=> 2-trans-Dodecenoyl-CoA + FADH2 (R03857, EC 1.3.99.-). Catalysed by acyl-CoA dehydrogenase: fadE.
Step 10: 2-trans-Dodecenoyl-CoA <=> (S)-3-Hydroxydodecanoyl-CoA. (S)-3-Hydroxydodecanoyl-CoA <=> 2-trans-Dodecenoyl-CoA + H2O (R04170, EC 4.2.1.17). Catalysed by 3-hydroxyacyl-CoA dehydrogenase / enoyl-CoA hydratase / 3-hydroxybutyryl-CoA epimerase: fadJ; 3-hydroxyacyl-CoA dehydrogenase / enoyl-CoA hydratase / 3-hydroxybutyryl-CoA epimerase / enoyl-CoA isomerase: fadB.
Step 11: (S)-3-Hydroxydodecanoyl-CoA <=> 3-Oxododecanoyl-CoA. (S)-3-Hydroxydodecanoyl-CoA + NAD+ <=> 3-Oxododecanoyl-CoA + NADH + H+ (R04741, EC 1.1.1.35). Catalysed by 3-hydroxyacyl-CoA dehydrogenase / enoyl-CoA hydratase / 3-hydroxybutyryl-CoA epimerase: fadJ; 3-hydroxyacyl-CoA dehydrogenase / enoyl-CoA hydratase / 3-hydroxybutyryl-CoA epimerase / enoyl-CoA isomerase: fadB.
Step 12: 3-Oxododecanoyl-CoA <=> Decanoyl-CoA + Acetyl-CoA. Decanoyl-CoA + Acetyl-CoA <=> CoA + 3-Oxododecanoyl-CoA (R04742, EC 2.3.1.16). Catalysed by acetyl-CoA acyltransferase: fadA, fadI.
Step 13: Decanoyl-CoA => trans-Dec-2-enoyl-CoA. Decanoyl-CoA + FAD <=> trans-Dec-2-enoyl-CoA + FADH2 (R04754, EC 1.3.99.-). Catalysed by acyl-CoA dehydrogenase: fadE.
Step 14: trans-Dec-2-enoyl-CoA <=> (S)-Hydroxydecanoyl-CoA. (S)-Hydroxydecanoyl-CoA <=> trans-Dec-2-enoyl-CoA + H2O (R04744, EC 4.2.1.17). Catalysed by 3-hydroxyacyl-CoA dehydrogenase / enoyl-CoA hydratase / 3-hydroxybutyryl-CoA epimerase: fadJ; 3-hydroxyacyl-CoA dehydrogenase / enoyl-CoA hydratase / 3-hydroxybutyryl-CoA epimerase / enoyl-CoA isomerase: fadB.
Step 15: (S)-Hydroxydecanoyl-CoA <=> 3-Oxodecanoyl-CoA. Reaction R04743. No gene is listed for this step.
Step 16: 3-Oxodecanoyl-CoA <=> Octanoyl-CoA + Acetyl-CoA. Octanoyl-CoA + Acetyl-CoA <=> CoA + 3-Oxodecanoyl-CoA (R03778, EC 2.3.1.16). Catalysed by acetyl-CoA acyltransferase: fadA, fadI.
Step 17: Octanoyl-CoA => trans-Oct-2-enoyl-CoA. Octanoyl-CoA + FAD <=> trans-Oct-2-enoyl-CoA + FADH2 (R03777, EC 1.3.99.-). Catalysed by acyl-CoA dehydrogenase: fadE.
Step 18: trans-Oct-2-enoyl-CoA <=> (S)-3-Hydroxyoctanoyl-CoA. (S)-3-Hydroxyoctanoyl-CoA <=> trans-Oct-2-enoyl-CoA + H2O (R04746, EC 4.2.1.17). Catalysed by 3-hydroxyacyl-CoA dehydrogenase / enoyl-CoA hydratase / 3-hydroxybutyryl-CoA epimerase: fadJ; 3-hydroxyacyl-CoA dehydrogenase / enoyl-CoA hydratase / 3-hydroxybutyryl-CoA epimerase / enoyl-CoA isomerase: fadB.
Step 19: (S)-3-Hydroxyoctanoyl-CoA <=> 3-Oxooctanoyl-CoA. (S)-3-Hydroxyoctanoyl-CoA + NAD+ <=> 3-Oxooctanoyl-CoA + NADH + H+ (R04745, EC 1.1.1.35). Catalysed by 3-hydroxyacyl-CoA dehydrogenase / enoyl-CoA hydratase / 3-hydroxybutyryl-CoA epimerase: fadJ; 3-hydroxyacyl-CoA dehydrogenase / enoyl-CoA hydratase / 3-hydroxybutyryl-CoA epimerase / enoyl-CoA isomerase: fadB.
Step 20: 3-Oxooctanoyl-CoA <=> Hexanoyl-CoA + Acetyl-CoA. Hexanoyl-CoA + Acetyl-CoA <=> CoA + 3-Oxooctanoyl-CoA (R04747, EC 2.3.1.16). Catalysed by acetyl-CoA acyltransferase: fadA, fadI.
Step 21: Hexanoyl-CoA => trans-Hex-2-enoyl-CoA. Hexanoyl-CoA + FAD <=> trans-Hex-2-enoyl-CoA + FADH2 (R04751, EC 1.3.99.-). Catalysed by acyl-CoA dehydrogenase: fadE.
Step 22: trans-Hex-2-enoyl-CoA <=> (S)-Hydroxyhexanoyl-CoA. (S)-Hydroxyhexanoyl-CoA <=> trans-Hex-2-enoyl-CoA + H2O (R04749, EC 4.2.1.17). Catalysed by 3-hydroxyacyl-CoA dehydrogenase / enoyl-CoA hydratase / 3-hydroxybutyryl-CoA epimerase: fadJ; 3-hydroxyacyl-CoA dehydrogenase / enoyl-CoA hydratase / 3-hydroxybutyryl-CoA epimerase / enoyl-CoA isomerase: fadB.
Step 23: (S)-Hydroxyhexanoyl-CoA <=> 3-Oxohexanoyl-CoA. (S)-Hydroxyhexanoyl-CoA + NAD+ <=> 3-Oxohexanoyl-CoA + NADH + H+ (R04748, EC 1.1.1.35). Catalysed by 3-hydroxyacyl-CoA dehydrogenase / enoyl-CoA hydratase / 3-hydroxybutyryl-CoA epimerase: fadJ; 3-hydroxyacyl-CoA dehydrogenase / enoyl-CoA hydratase / 3-hydroxybutyryl-CoA epimerase / enoyl-CoA isomerase: fadB.
Step 24: 3-Oxohexanoyl-CoA <=> Butanoyl-CoA + Acetyl-CoA. Acetyl-CoA + Butanoyl-CoA <=> CoA + 3-Oxohexanoyl-CoA (R01177, EC 2.3.1.16, 2.3.1.9). Catalysed by acetyl-CoA C-acetyltransferase: C1192_21340, C1192_00770; acetyl-CoA acyltransferase: fadA, fadI.
Step 25: Butanoyl-CoA => Crotonoyl-CoA. Butanoyl-CoA + FAD <=> FADH2 + Crotonoyl-CoA (R01175, EC 1.3.99.-). Catalysed by acyl-CoA dehydrogenase: fadE.
Step 26: Crotonoyl-CoA <=> (S)-3-Hydroxybutanoyl-CoA. (S)-3-Hydroxybutanoyl-CoA <=> Crotonoyl-CoA + H2O (R03026, EC 4.2.1.17). Catalysed by 3-hydroxyacyl-CoA dehydrogenase / enoyl-CoA hydratase / 3-hydroxybutyryl-CoA epimerase: fadJ; 3-hydroxyacyl-CoA dehydrogenase / enoyl-CoA hydratase / 3-hydroxybutyryl-CoA epimerase / enoyl-CoA isomerase: fadB.
Step 27: (S)-3-Hydroxybutanoyl-CoA <=> Acetoacetyl-CoA. (S)-3-Hydroxybutanoyl-CoA + NAD+ <=> Acetoacetyl-CoA + NADH + H+ (R01975, EC 1.1.1.35). Catalysed by 3-hydroxyacyl-CoA dehydrogenase / enoyl-CoA hydratase / 3-hydroxybutyryl-CoA epimerase: fadJ; 3-hydroxyacyl-CoA dehydrogenase / enoyl-CoA hydratase / 3-hydroxybutyryl-CoA epimerase / enoyl-CoA isomerase: fadB.
Step 28: Acetoacetyl-CoA <=> Acetyl-CoA. 2 Acetyl-CoA <=> CoA + Acetoacetyl-CoA (R00238, EC 2.3.1.16, 2.3.1.9). Catalysed by acetyl-CoA C-acetyltransferase: C1192_21340, C1192_00770; acetyl-CoA acyltransferase: fadA, fadI.

Further reactions
- Hexadecanoic acid <=> Palmitoyl-CoA. ATP + Hexadecanoic acid + CoA <=> AMP + Palmitoyl-CoA + Diphosphate (R01280, EC 6.2.1.3). Catalysed by long-chain-fatty-acid---CoA ligase: C1192_03305.
- (S)-3-Hydroxybutanoyl-CoA <=> (R)-3-Hydroxybutanoyl-CoA (R03276, EC 5.1.2.3). Catalysed by 3-hydroxyacyl-CoA dehydrogenase / enoyl-CoA hydratase / 3-hydroxybutyryl-CoA epimerase: fadJ; 3-hydroxyacyl-CoA dehydrogenase / enoyl-CoA hydratase / 3-hydroxybutyryl-CoA epimerase / enoyl-CoA isomerase: fadB.
- Acyl-carrier protein + Long-chain fatty acid <=> Long-chain acyl-[acyl-carrier protein]. ATP + Long-chain fatty acid + Acyl-carrier protein <=> AMP + Diphosphate + Long-chain acyl-[acyl-carrier protein] (R01406, EC 6.2.1.20). Catalysed by acyl-[acyl-carrier-protein]-phospholipid O-acyltransferase / long-chain-fatty-acid--[acyl-carrier-protein] ligase: C1192_21390.
- cis,cis-3,6-Dodecadienoyl-CoA <=> trans,cis-Lauro-2,6-dienoyl-CoA (R04756, EC 5.3.3.8). Catalysed by 3-hydroxyacyl-CoA dehydrogenase / enoyl-CoA hydratase / 3-hydroxybutyryl-CoA epimerase / enoyl-CoA isomerase: fadB.
- Primary alcohol <=> Aldehyde. Primary alcohol + NAD+ <=> Aldehyde + NADH + H+ (R00623, EC 1.1.1.1). Catalysed by S-(hydroxymethyl)glutathione dehydrogenase / alcohol dehydrogenase: C1192_10880; acetaldehyde dehydrogenase / alcohol dehydrogenase: C1192_05890; alcohol dehydrogenase, propanol-preferring: C1192_04770; alcohol dehydrogenase: C1192_17690.

This pathway is Fatty acid degradation - Escherichia marmotae.
KEGG pathway ema00071
Class: Metabolism > Lipid metabolism

Modules complete in this genome
- beta-Oxidation, acyl-CoA synthesis (M00086)
- beta-Oxidation (M00087)
